Organism: Schizosaccharomyces cryophilus OY26. Proteins placed by automatic annotation (unreviewed entries).

Sub-pathway: succinate from succinyl-CoA (ligase route)
Step 1 of 1: succinate--CoA ligase (ADP-forming) (EC 6.2.1.5). Genes: SPOG_02458 (S9VYE1), SPOG_02077 (S9VYL2)
  succinate + ATP + CoA = succinyl-CoA + ADP + phosphate [RHEA:17661]

Sub-pathway: fumarate from succinate (eukaryal route)
Step 1 of 1: succinate dehydrogenase (EC 1.3.5.1). Genes: SPOG_02739 (S9VZF4), SPOG_02125 (S9XGJ1)
  a quinone + succinate = fumarate + a quinol [RHEA:40523]

Pathway: tricarboxylic acid cycle (carbohydrate metabolism) in Schizosaccharomyces cryophilus OY26.
